Gluconeogenesis in Tabrizicola piscis

Class: Carbohydrate biosynthesis. Proteins placed by automatic annotation (unreviewed entries).

Member: glucose-6-phosphate isomerase (EC 5.3.1.9). Genes: pgi (EI545_00450, A0A3S8U1K8)
  alpha-D-glucose 6-phosphate = beta-D-fructose 6-phosphate [RHEA:11816]
Member: triose-phosphate isomerase (EC 5.3.1.1). Genes: tpiA (EI545_01280, A0A3S8U1X1)
  D-glyceraldehyde 3-phosphate = dihydroxyacetone phosphate [RHEA:18585]
Member: phosphoenolpyruvate carboxykinase (ATP) (EC 4.1.1.49). Genes: pckA (EI545_08270, A0A3S8U5L2)
  oxaloacetate + ATP = phosphoenolpyruvate + ADP + CO2 [RHEA:18617]
Member: pyruvate carboxylase (EC 6.4.1.1). Genes: pyc (EI545_16730, A0A3S8U9Q9)
  hydrogencarbonate + pyruvate + ATP = oxaloacetate + ADP + phosphate + H(+) [RHEA:20844]
